# Starch and sucrose metabolism - Streptococcus sp. NPS 308
KEGG pathway strn00500
Organism: Streptococcus sp. NPS 308 (Prokaryotes > Bacteria > Bacilli > Streptococcus)
The steps and any description are KEGG's general ones. This genome's genes are matched to them by orthology.
Class: Metabolism > Carbohydrate metabolism

## Glycogen biosynthesis, glucose-1P => glycogen/starch (module M00854, complete in this genome)
1. D-Glucose 1-phosphate => UDP-glucose. UTP + D-Glucose 1-phosphate <=> Diphosphate + UDP-glucose (R00289, EC 2.7.7.9). Catalysed by UTP--glucose-1-phosphate uridylyltransferase: gtaB (SNAG_0200).
2. UDP-glucose => Amylose. Reaction R00292. No gene is listed for this step.
3. From the substrate of step 1: D-Glucose 1-phosphate => ADP-glucose. ATP + D-Glucose 1-phosphate <=> Diphosphate + ADP-glucose (R00948, EC 2.7.7.27). Catalysed by glucose-1-phosphate adenylyltransferase: glgC (SNAG_0970), glgD (SNAG_0971).
4. ADP-glucose => Amylose. ADP-glucose + Amylose <=> ADP + Amylose (R02421, EC 2.4.1.21). Catalysed by starch synthase: glgA (SNAG_0972).
5. Amylose <=> Starch (R02110, EC 2.4.1.18). Catalysed by 1,4-alpha-glucan branching enzyme: glgB (SNAG_0969).

## Glycogen degradation, glycogen => glucose-6P (module M00855, complete in this genome)
1. Starch => D-Glucose 1-phosphate. Starch + Orthophosphate <=> Amylose + D-Glucose 1-phosphate (R02111, EC 2.4.1.1). Catalysed by glycogen phosphorylase: malP (SNAG_0184); 4-alpha-glucanotransferase: malQ (SNAG_0183); pullulanase: amyX (SNAG_0967).
2. D-Glucose 1-phosphate <=> D-Glucose 6-phosphate (R08639, EC 5.4.2.2). Catalysed by phosphoglucomutase: pgcA (SNAG_0961).

## Further reactions
D-Glucose => D-Glucose 6-phosphate. ATP + D-Glucose <=> ADP + D-Glucose 6-phosphate (R00299, EC 2.7.1.2). Catalysed by glucokinase: glcK (SNAG_0658).
D-Glucose 6-phosphate <=> D-Fructose 6-phosphate (R00771, EC 5.3.1.9). Catalysed by glucose-6-phosphate isomerase: pgi (SNAG_0205).
6-Phospho-beta-D-glucosyl-(1,4)-D-glucose => D-Glucose 6-phosphate + D-Glucose. 6-Phospho-beta-D-glucosyl-(1,4)-D-glucose + H2O <=> D-Glucose + D-Glucose 6-phosphate (R00839, EC 3.2.1.86). Catalysed by 6-phospho-beta-glucosidase: gmuD (SNAG_1664).
Starch <=> Dextrin + Maltose (R02112, EC 3.2.1.1, 3.2.1.133). Catalysed by alpha-amylase: amyS (SNAG_0707); cyclomaltodextrinase / maltogenic alpha-amylase / neopullulanase: bbmA (SNAG_1026).
Maltose => Maltose 6'-phosphate. Protein N(pi)-phospho-L-histidine + Maltose <=> Protein histidine + Maltose 6'-phosphate (R04111, EC 2.7.1.208). Catalysed by maltose PTS system EIICB or EIICBA component: ptsG (SNAG_1342).
Maltose 6'-phosphate => Maltose. Maltose 6'-phosphate + H2O <=> Maltose + Orthophosphate (R10486, EC 3.1.3.90). Catalysed by maltose 6'-phosphate phosphatase: mapP (SNAG_1341).
Maltose => D-Glucose + Amylose. Amylose + n D-Glucose <=> n Maltose (R05196, EC 2.4.1.25). Catalysed by 4-alpha-glucanotransferase: malQ.
Cyclomaltodextrin => Maltodextrin. Cyclomaltodextrin + H2O <=> Maltodextrin (R03122, EC 3.2.1.54). Catalysed by cyclomaltodextrinase / maltogenic alpha-amylase / neopullulanase: bbmA.
Maltodextrin => Maltose. Maltodextrin + H2O <=> Maltose (R11262, EC 3.2.1.1, 3.2.1.133). Catalysed by alpha-amylase: amyS; cyclomaltodextrinase / maltogenic alpha-amylase / neopullulanase: bbmA.
Sucrose => D-Glucose + D-Fructose. Sucrose + H2O <=> D-Fructose + D-Glucose (R00801, EC 3.2.1.26). Catalysed by beta-fructofuranosidase: scrB (SNAG_1499).
D-Fructose => D-Fructose 6-phosphate. ATP + D-Fructose <=> ADP + D-Fructose 6-phosphate (R00760, EC 2.7.1.4). Catalysed by fructokinase: gmuE (SNAG_1497).
Sucrose => Sucrose 6-phosphate. Sucrose + Protein N(pi)-phospho-L-histidine <=> Sucrose 6-phosphate + Protein histidine (R00811, EC 2.7.1.211). Catalysed by sucrose PTS system EIIBCA or EIIBC component: bglF (SNAG_1498).
Sucrose 6-phosphate => D-Fructose + D-Glucose 6-phosphate. Sucrose 6-phosphate + H2O <=> D-Fructose + D-Glucose 6-phosphate (R03921, EC 3.2.1.26). Catalysed by beta-fructofuranosidase: scrB.

## Compounds on the reference map, across all species
UDP-glucose; D-Glucose; D-Fructose 6-phosphate; Sucrose; D-Glucose 6-phosphate; D-Fructose; D-Glucose 1-phosphate; Cellobiose; Maltose; Isomaltose; Starch; Dextran; GDP-glucose; ADP-glucose; CDP-glucose; beta-D-Glucose 1-phosphate; alpha,alpha'-Trehalose 6-phosphate; Amylose; Dextrin; Cellulose; beta-D-Glucoside; 1,3-beta-D-Glucan; Cyclomaltodextrin; alpha,alpha-Trehalose; alpha-D-Glucose 1,6-bisphosphate; Levanbiose; Cellodextrin; Maltodextrin; Sucrose 6'-phosphate; Maltose 6'-phosphate; (2,1-beta-D-Fructosyl)n; 6-Phospho-beta-D-glucosyl-(1,4)-D-glucose; 3-Ketosucrose; Levan; 1-alpha-D-[(1->4)-alpha-D-Glucosyl](n-1)-alpha-D-glucopyranoside; Sucrose 6-phosphate; alpha-Maltose 1-phosphate

## Modules complete in this genome
Glycogen degradation, glycogen => glucose-6P (M00855)
Glycogen biosynthesis, glucose-1P => glycogen/starch (M00854)

## Related pathways
Glycolysis / Gluconeogenesis; Mycolic acid biosynthesis; Amino sugar and nucleotide sugar metabolism
